MapMan bin: Protein translocation > nucleus > nucleocytoplasmic transport > cargo receptor activities > import karyopherin (IMPA)
Species: Malus domestica
Database: MapMan bin assignment (PLAZA 5.0)
Identifier: 23.5.1.2.1
Parent bin: Protein translocation > nucleus > nucleocytoplasmic transport > cargo receptor activities

Genes assigned to this bin (8):
MD04G1192100 MD04G1196000 MD07G1209900 MD12G1123100 MD12G1204400 MD12G1208700 MD13G1158900 MD16G1159100
